Pathway: Sulfur relay system - Spiroplasma clarkii
KEGG pathway scla04122
Organism: Spiroplasma clarkii (Prokaryotes > Bacteria > Mycoplasmatota > Spiroplasma)
Derived from the reference map by orthology, which does not show that the pathway is active here.
Class: Genetic Information Processing > Folding, sorting and degradation

Genes
* mnmA (SCLARK_001439): tRNA-specific 2-thiouridylase MnmA [K00566; EC 2.8.1.13]
* thiI (SCLARK_00473): thiamine biosynthesis protein ThiI [K03151; EC 2.8.1.4]
